MapMan bin: External stimuli response > light > UV-A/blue light > cryptochrome-mediated photoperception > cryptochrome photoreceptor (CRY)
Species: Brassica napus
Database: MapMan bin assignment (PLAZA 5.0)
Identifier: 26.1.2.1.1
Parent bin: External stimuli response > light > UV-A/blue light > cryptochrome-mediated photoperception

Genes assigned to this bin (11):
A06p35620 A08p36960 A09p06390 A09p29920 A10p02840 C05p02590 C07p42930 C08p01100 C09p07080 C09p07120 C09p37790
